# Komagataeibacter nataicola RZS01

Carbohydrate-active enzymes of this genome, by CAZy family (locus or protein name [GenBank protein]).
Taxonomy ID: 265960
Lineage: cellular organisms; Bacteria; Pseudomonadati; Pseudomonadota; Alphaproteobacteria; Acetobacterales; Acetobacteraceae; Komagataeibacter
Glycoside Hydrolases (GH) in 27 proteins; GlycosylTransferases (GT) in 42 proteins; Carbohydrate Esterases (CE) in 4 proteins; Carbohydrate-Binding Modules (CBM) in 2 proteins

GH3
  B0W47_11955 [AQU89066.1]
  B0W47_12655 [AQU88171.1]
GH5
  B0W47_14400 [AQU88449.1]
GH8
  B0W47_12625 [AQU88166.1]
GH13
  B0W47_01215 [AQU88808.1]
GH20
  B0W47_15920 [AQU89173.1]
  B0W47_14560 [AQU88477.1]
GH23
  B0W47_07450 [AQU87332.1]
  B0W47_11965 [AQU89067.1]
  B0W47_15265 [AQU88586.1]
  B0W47_03340 [AQU88856.1]
  B0W47_11190 [AQU89050.1]
GH24
  B0W47_14060 [AQU89125.1]
  B0W47_14075 [AQU88397.1]
GH37
  B0W47_09555 [AQU88997.1]
GH68
  B0W47_08430 [AQU87498.1]
GH77
  B0W47_01210 [AQU86297.1]
GH102
  B0W47_13315 [AQU88281.1]
GH103
  B0W47_03110 [AQU86619.1]
GH144
  B0W47_01325 [AQU88812.1]
GH186
  B0W47_08210 [AQU87465.1]
GHnc
  B0W47_10460 [AQU87831.1]
  B0W47_05430 [AQU87013.1]
GT2
  B0W47_01535 [AQU86352.1]
  B0W47_10680 [AQU87864.1]
  B0W47_10240 [AQU87795.1]
  B0W47_11875 [AQU88049.1]
  B0W47_14430 [AQU88455.1]
  B0W47_09070 [AQU87599.1]
  B0W47_11925 [AQU88056.1]
  B0W47_12635 [AQU88167.1]
  B0W47_03955 [AQU86751.1]
  B0W47_08890 [AQU87571.1]
  B0W47_08205 [AQU87464.1]
  B0W47_08385 [AQU87492.1]
  B0W47_14420 [AQU88453.1]
  B0W47_01855 [AQU86403.1]
GT2+GT4
  B0W47_08365 [AQU88967.1]
GT2+GTnc
  B0W47_00925 [AQU86257.1]
GT4
  B0W47_06860 [AQU87241.1]
  B0W47_14425 [AQU88454.1]
  B0W47_12085 [AQU88079.1]
  B0W47_08545 [AQU87518.1]
  B0W47_03440 [AQU86672.1]
  B0W47_12070 [AQU89073.1]
  B0W47_08355 [AQU87488.1]
  B0W47_12010 [AQU88068.1]
  B0W47_14460 [AQU88460.1]
GT5
  B0W47_01190 [AQU86294.1]
GT9
  B0W47_06850 [AQU87240.1]
  B0W47_02775 [AQU86558.1]
GT19
  B0W47_02795 [AQU86562.1]
GT20
  B0W47_11490 [AQU87991.1]
  B0W47_13720 [AQU88350.1]
GT21
  B0W47_07475 [AQU87336.1]
GT26
  B0W47_14450 [AQU88458.1]
GT28
  B0W47_03685 [AQU86709.1]
GT30
  B0W47_02685 [AQU86542.1]
GT51
  B0W47_09810 [AQU87718.1]
GT70
  B0W47_14415 (fragment) [AQU88452.1]
GT84+GH189+GH94
  B0W47_00100 [AQU86113.1]
GT119
  B0W47_12215 [AQU89076.1]
  B0W47_03680 [AQU86708.1]
CE4
  B0W47_13600 [AQU88329.1]
CE9
  B0W47_00970 [AQU88798.1]
  B0W47_15960 [AQU88686.1]
CE11
  B0W47_03720 [AQU86716.1]
CBM48+GH13
  B0W47_01195 [AQU86295.1]
  B0W47_01205 [AQU86296.1]